Vegetative structure development

Organism: Coffea canephora
Source: Plant Reactome R-CCN-9031670; GO: developmental vegetative growth (GO:0080186)

Inferred computationally, by protein orthology, from the curated rice pathway; names of forms and residue numbers follow that pathway's proteins.

Parent pathway: Growth and developmental processes
Child pathways:
- Regulation of leaf development
- Root structure development

Participating genes (sub-pathways included) (41): GSCOC_T00002512001, GSCOC_T00002590001, GSCOC_T00005103001, GSCOC_T00005837001, GSCOC_T00008516001, GSCOC_T00009974001, GSCOC_T00013176001, GSCOC_T00013745001, GSCOC_T00014314001, GSCOC_T00014385001, GSCOC_T00015950001, GSCOC_T00016517001, GSCOC_T00016603001, GSCOC_T00017466001, GSCOC_T00018936001, GSCOC_T00021664001, GSCOC_T00021820001, GSCOC_T00021924001, GSCOC_T00023815001, GSCOC_T00025824001, GSCOC_T00026194001, GSCOC_T00026439001, GSCOC_T00026753001, GSCOC_T00026761001, GSCOC_T00027091001, GSCOC_T00027704001, GSCOC_T00028089001, GSCOC_T00028117001, GSCOC_T00028234001, GSCOC_T00029061001, GSCOC_T00030309001, GSCOC_T00033409001, GSCOC_T00035590001, GSCOC_T00038819001, GSCOC_T00039075001, GSCOC_T00039076001, GSCOC_T00039224001, GSCOC_T00039851001, GSCOC_T00040302001, GSCOC_T00041620001, GSCOC_T00042062001